(R)-pantothenate biosynthesis in Thermobrachium celere DSM 8682

Class: Cofactor biosynthesis. Proteins placed by automatic annotation (unreviewed entries).

Sub-pathway: (R)-pantoate from 3-methyl-2-oxobutanoate
Step 1 of 2: 3-methyl-2-oxobutanoate hydroxymethyltransferase (EC 2.1.2.11). Genes: panB (TCEL_01319, R7RQ89)
  (6R)-5,10-methylene-5,6,7,8-tetrahydrofolate + 3-methyl-2-oxobutanoate + H2O = 2-dehydropantoate + (6S)-5,6,7,8-tetrahydrofolate [RHEA:11824]

Sub-pathway: beta-alanine from L-aspartate
Step 1 of 1: aspartate 1-decarboxylase (EC 4.1.1.11). Genes: panD (TCEL_01321, R7RMK1)
  L-aspartate + H(+) = beta-alanine + CO2 [RHEA:19497]

Sub-pathway: (R)-pantothenate from (R)-pantoate and beta-alanine
Step 1 of 1: pantoate--beta-alanine ligase (AMP-forming) (EC 6.3.2.1). Genes: panC (TCEL_01320, R7RPW3)
  (R)-pantoate + beta-alanine + ATP = (R)-pantothenate + AMP + diphosphate + H(+) [RHEA:10912]
